# Thiamine metabolism - Cryptococcus deneoformans JEC21
KEGG pathway cne00730
Organism: Cryptococcus deneoformans JEC21 (Eukaryotes > Fungi > Basidiomycetes > Tremellomycetes)
Genes are placed on KEGG's reference pathway by orthology. The organism may not use every step.
Class: Metabolism > Metabolism of cofactors and vitamins

[Thiamine biosynthesis, pyridoxal-5P => TMP/thiamine/TPP (module M00898, partly present)]
1. Glycine + NAD+ => ADP-5-ethyl-4-methylthiazole-2-carboxylate. Reaction R10685. No gene is listed for this step.
2. ADP-5-ethyl-4-methylthiazole-2-carboxylate => 2-(2-Carboxy-4-methylthiazol-5-yl)ethyl phosphate. Reaction R10711. No gene is listed for this step.
3. New starting compound: Pyridoxal phosphate => 4-Amino-2-methyl-5-(phosphooxymethyl)pyrimidine. Reaction R10686. No gene is listed for this step.
4. 4-Amino-2-methyl-5-(phosphooxymethyl)pyrimidine => 4-Amino-5-hydroxymethyl-2-methylpyrimidine diphosphate. ATP + 4-Amino-2-methyl-5-(phosphooxymethyl)pyrimidine <=> ADP + 4-Amino-5-hydroxymethyl-2-methylpyrimidine diphosphate (R04509, EC 2.7.4.7). Catalysed by hydroxymethylpyrimidine/phosphomethylpyrimidine kinase / thiaminase: CNG00130.
5. 4-Amino-5-hydroxymethyl-2-methylpyrimidine diphosphate + 2-(2-Carboxy-4-methylthiazol-5-yl)ethyl phosphate => Thiamin monophosphate. 4-Amino-5-hydroxymethyl-2-methylpyrimidine diphosphate + 2-(2-Carboxy-4-methylthiazol-5-yl)ethyl phosphate <=> Thiamin monophosphate + Diphosphate + CO2 (R10712, EC 2.5.1.3). Catalysed by thiamine-phosphate diphosphorylase / hydroxyethylthiazole kinase: CNI03710.
6. Thiamin monophosphate => Thiamine. Thiamin monophosphate + H2O <=> Thiamine + Orthophosphate (R02135, EC 3.1.3.2). Catalysed by low molecular weight phosphotyrosine protein phosphatase: CNB03600.
7. Thiamine => Thiamin diphosphate. ATP + Thiamine <=> AMP + Thiamin diphosphate (R00619, EC 2.7.6.2). Catalysed by thiamine pyrophosphokinase: CNI01170.

[Further reactions]
5-(2-Hydroxyethyl)-4-methylthiazole => 4-Methyl-5-(2-phosphooxyethyl)thiazole. ATP + 5-(2-Hydroxyethyl)-4-methylthiazole <=> ADP + 4-Methyl-5-(2-phosphooxyethyl)thiazole (R04448, EC 2.7.1.50). Catalysed by thiamine-phosphate diphosphorylase / hydroxyethylthiazole kinase: CNI03710.
4-Amino-5-hydroxymethyl-2-methylpyrimidine => 4-Amino-2-methyl-5-(phosphooxymethyl)pyrimidine. ATP + 4-Amino-5-hydroxymethyl-2-methylpyrimidine <=> ADP + 4-Amino-2-methyl-5-(phosphooxymethyl)pyrimidine (R03471, EC 2.7.1.49). Catalysed by hydroxymethylpyrimidine/phosphomethylpyrimidine kinase / thiaminase: CNG00130.
4-Amino-5-hydroxymethyl-2-methylpyrimidine diphosphate + 4-Methyl-5-(2-phosphooxyethyl)thiazole => Thiamin monophosphate. 4-Amino-5-hydroxymethyl-2-methylpyrimidine diphosphate + 4-Methyl-5-(2-phosphooxyethyl)thiazole <=> Diphosphate + Thiamin monophosphate (R03223, EC 2.5.1.3). Catalysed by thiamine-phosphate diphosphorylase / hydroxyethylthiazole kinase: CNI03710.
Thiamin diphosphate => Thiamin triphosphate. Thiamin diphosphate + ADP <=> Thiamin triphosphate + AMP (R11319, EC 2.7.4.3). Catalysed by adenylate kinase: CNK03420.
Thiamine => 4-Amino-5-hydroxymethyl-2-methylpyrimidine + 5-(2-Hydroxyethyl)-4-methylthiazole. Thiamine + H2O <=> 4-Amino-5-hydroxymethyl-2-methylpyrimidine + 5-(2-Hydroxyethyl)-4-methylthiazole + H+ (R02133, EC 3.5.99.2). Catalysed by hydroxymethylpyrimidine/phosphomethylpyrimidine kinase / thiaminase: CNG00130.
4-Amino-5-aminomethyl-2-methylpyrimidine => 4-Amino-5-hydroxymethyl-2-methylpyrimidine. 4-Amino-5-aminomethyl-2-methylpyrimidine + H2O <=> 4-Amino-5-hydroxymethyl-2-methylpyrimidine + Ammonia (R09993, EC 3.5.99.2). Catalysed by hydroxymethylpyrimidine/phosphomethylpyrimidine kinase / thiaminase: CNG00130.
[Enzyme]-cysteine + L-Cysteine => [Enzyme]-S-sulfanylcysteine. [Enzyme]-cysteine + L-Cysteine <=> [Enzyme]-S-sulfanylcysteine + L-Alanine (R07460, EC 2.8.1.7). Catalysed by cysteine desulfurase: CND05560.
